Pathway: Biosynthesis of vancomycin group antibiotics - Mediterraneibacter gnavus
KEGG pathway rgn01055
Organism: Mediterraneibacter gnavus (Prokaryotes > Bacteria > Clostridia > Mediterraneibacter)
Genes are placed on KEGG's reference pathway by orthology. The organism may not use every step.
Class: Metabolism > Metabolism of terpenoids and polyketides

Reactions:
dTDP-glucose => dTDP-4-oxo-6-deoxy-D-glucose. dTDP-glucose <=> dTDP-4-oxo-6-deoxy-D-glucose + H2O (R06513, EC 4.2.1.46). Catalysed by dTDP-glucose 4,6-dehydratase: rfbB (RGna_17560).
(S)-4-Hydroxymandelate => 4-Hydroxyphenylglyoxylate. (S)-4-Hydroxymandelate + Oxygen <=> 4-Hydroxyphenylglyoxylate + Hydrogen peroxide (R06633, EC 1.1.3.46). Catalysed by 4-hydroxymandelate oxidase: RGna_01260.
